Phosphatidylglycerol biosynthesis in Anaerobacterium chartisolvens

Class: Phospholipid metabolism. Proteins placed by automatic annotation (unreviewed entries).

Sub-pathway: phosphatidylglycerol from CDP-diacylglycerol
Step 1 of 2: CDP-diacylglycerol--glycerol-3-phosphate 1-phosphatidyltransferase (EC 2.7.8.5). Genes: DFR58_10288 (A0A369BEQ1), DFR58_103119 (A0A369BI60)
  a CDP-1,2-diacyl-sn-glycerol + sn-glycerol 3-phosphate = a 1,2-diacyl-sn-glycero-3-phospho-(1'-sn-glycero-3'-phosphate) + CMP + H(+) [RHEA:12593]
